D-ribose degradation in Limosilactobacillus albertensis

Class: Carbohydrate metabolism. Proteins placed by automatic annotation (unreviewed entries).

Sub-pathway: D-ribose 5-phosphate from beta-D-ribopyranose
Step 1 of 2: D-ribose pyranase (EC 5.4.99.62). Genes: rbsD (H5S40_11460, A0A7W3TTT2)
  beta-D-ribopyranose = beta-D-ribofuranose [RHEA:25432]
Step 2 of 2: ribokinase (EC 2.7.1.15). Genes: rbsK (H5S40_01020, A0A7W3TQ20), rbsK (H5S40_11455, A0A7W3TTU9)
  D-ribose + ATP = D-ribose 5-phosphate + ADP + H(+) [RHEA:13697]
